Organism: Chromatocurvus halotolerans. Proteins placed by automatic annotation (unreviewed entries).

Sub-pathway: GMP from XMP (L-Gln route)
Step 1 of 1: GMP synthase (glutamine-hydrolyzing) (EC 6.3.5.2). Genes: guaA (EV688_101357, A0A4V2SC95)
  XMP + L-glutamine + ATP + H2O = GMP + L-glutamate + AMP + diphosphate + 2 H(+) [RHEA:11680]

Pathway: GMP biosynthesis (purine metabolism) in Chromatocurvus halotolerans.
